Sec pathway in Erythrobacter litoralis HTCC2594

Genome GCF_000013005.1 (Alphaproteobacteria); 8 of 9 orthologous groups present.

- SecA, Preprotein translocase subunit SecA (COG0653): EL2594_RS05025 (WP_011413947.1, 917 aa)
- SecB, Preprotein translocase subunit SecB (COG1952): EL2594_RS10365 (WP_041685265.1, 178 aa)
- SecE, Preprotein translocase subunit SecE (COG0690): EL2594_RS10910 (WP_011415135.1, 70 aa)
- SecG, Protein translocase subunit SecG (COG1314): EL2594_RS06410 (WP_011414221.1, 122 aa)
- SecY, Preprotein translocase subunit SecY (COG0201): EL2594_RS08010 (WP_011414541.1, 454 aa)
- Srp, Signal recognition particle GTPase Srp/Ffh (COG0541): EL2594_RS07400 (WP_011414422.1, 500 aa)
- FtsY, Signal recognition particle GTPase FtsY (COG0552): EL2594_RS03870 (WP_011413749.1, 304 aa)
- YidC, Membrane protein insertase Oxa1/YidC/SpoIIIJ (COG0706): EL2594_RS10500 (WP_011415046.1, 581 aa)
Not found in this genome: Oxa1 (COG1422)
